One subsystem of EMBL GEMs Acidovorax temperans KY4, a genome-scale metabolic model of Acidovorax temperans KY4: 3 reactions and 2 genes.
The model file names no subsystems; reactions are grouped by the subsystem or pathway that their identifiers have in BiGG, VMH, KEGG or MetaCyc, so a group may be only a fragment of its pathway.

1. Allantoinase, EC 3.5.2.5
   Allantoin + H2O → Allantoate + H+  (cytosol)
   Genes: WP_044398915.1

2. GLYCL 2, EC 2.1.2.10
   CO2 + 5,10-Methylenetetrahydrofolate + Nicotinamide adenine dinucleotide - reduced + Ammonium → Glycine + Nicotinamide adenine dinucleotide + 5,6,7,8-Tetrahydrofolate  (cytosol)
   Genes: WP_044401998.1

3. Ureidoglycolate hydrolase, EC 3.5.3.19
   2 H+ + H2O + (-)-Ureidoglycolate → CO2 + Glyoxylate + 2 Ammonium  (cytosol)

Genes: WP_044398915.1, WP_044401998.1

Subsystem: Nitrogen metabolism